Beta oxidation of myristoyl-CoA to lauroyl-CoA

Organism: Xenopus tropicalis
Source: Reactome R-XTR-77285; GO: fatty acid beta-oxidation (GO:0006635)

Inferred computationally, by protein orthology, from the curated human pathway; names of forms and residue numbers follow that pathway's proteins.

Parent pathway: mitochondrial fatty acid beta-oxidation of saturated fatty acids

Steps in order:

Step 1. myristoyl-CoA+FAD => trans-tetradec-2-enoyl-CoA+FADH2
Equation: H+ + MYS-CoA + FAD => trans-Tetradec-2-enoyl-CoA + FADH2
Takes place in: mitochondrial matrix
Enzyme or catalyst: ACADL tetramer, acyl-CoA dehydrogenase activity (EC 1.3.99.3)
Where:
  MYS-CoA = myristoyl-CoA(4-)
  ACADL tetramer = complex of 4 ACADL
References, PMID: 1540149, 13295225
Follows, from another pathway: 3-Oxopalmitoyl-CoA+CoA-SH => myristoyl-CoA+acetyl-CoA (in Beta oxidation of palmitoyl-CoA to myristoyl-CoA)
Leads to: step 2
Leads on, in another pathway, to: Reducing equivalents from beta-oxidation of fatty acids transfer to ETF (in Respiratory electron transport)

Step 2. (2E)-tetradecenoyl-CoA + H2O => (3S)-hydroxytetradecanoyl-CoA
Equation: trans-Tetradec-2-enoyl-CoA + H2O => (S)-3-Hydroxytetradecanoyl-CoA
Takes place in: mitochondrial matrix
Enzyme or catalyst: Trifunctional Protein, enoyl-CoA hydratase activity (EC 4.2.1.17)
Where:
  Trifunctional Protein = complex of 2 HADHA, 2 HADHB
References, PMID: 1550553
Leads to: step 3

Step 3. (S)-3-Hydroxytetradecanoyl-CoA+NAD => 3-Oxotetradecanoyl-CoA+NADH+H
Equation: NAD + (S)-3-Hydroxytetradecanoyl-CoA => H+ + NADH + 3-Oxotetradecanoyl-CoA
Takes place in: mitochondrial matrix
Enzyme or catalyst: Trifunctional Protein, (3S)-3-hydroxyacyl-CoA dehydrogenase (NAD+) activity (EC 1.1.1.35)
References, PMID: 1550553
Leads to: step 4
Leads on, in another pathway, to: NADH enters the respiratory chain at Complex I (in Respiratory electron transport)

Step 4. 3-Oxotetradecanoyl-CoA+CoA-SH => Lauroyl-CoA + acetyl-CoA
Equation: CoA + 3-Oxotetradecanoyl-CoA => LAU-CoA + Ac-CoA
Takes place in: mitochondrial matrix
Enzyme or catalyst: Trifunctional Protein, acetyl-CoA C-acyltransferase activity (EC 2.3.1.16)
Where:
  CoA = coenzyme A(4-)
  LAU-CoA = lauroyl-CoA(4-)
  Ac-CoA = acetyl-CoA(4-)
References, PMID: 1550553
Leads on, in another pathway, to: lauroyl-CoA+FAD => 2-trans-Dodecenoyl-CoA+FADH2 (in Beta oxidation of lauroyl-CoA to decanoyl-CoA-CoA)

Genes (3): acadl, hadha, hadhb